Pathway: Nucleotide excision repair - Streptomyces galilaeus
KEGG pathway sgal03420
Organism: Streptomyces galilaeus (Prokaryotes > Bacteria > Actinomycetota > Streptomyces)
Projected from a reference pathway through KEGG orthologs, so not all of it need apply to this organism.
Class: Genetic Information Processing > Replication and repair

Nucleotide excision repair (NER) is a mechanism to recognize and repair bulky DNA damage caused by compounds, environmental carcinogens, and exposure to UV-light. In humans hereditary defects in the NER pathway are linked to at least three diseases: xeroderma pigmentosum (XP), Cockayne syndrome (CS), and trichothiodystrophy (TTD). The repair of damaged DNA involves at least 30 polypeptides within two different sub-pathways of NER known as transcription-coupled repair (TCR-NER) and global genome repair (GGR-NER). TCR refers to the expedited repair of lesions located in the actively transcribed strand of genes by RNA polymerase II (RNAP II). In GGR-NER the first step of damage recognition involves XPC-hHR23B complex together with XPE complex (in prokaryotes, uvrAB complex). The following steps of GGR-NER and TCR-NER are similar.

## Genes
mfd (CP966_14855): transcription-repair coupling factor [K03723; EC 5.6.2.4]
uvrA (CP966_08480): excinuclease ABC subunit UvrA [K03701]
uvrB (CP966_08565): excinuclease ABC subunit UvrB [K03702]
uvrC (CP966_08460): excinuclease ABC subunit UvrC [K03703]
pcrA (CP966_22365): DNA helicase PcrA [K03657; EC 5.6.2.4]
CP966_24080: ATP-dependent helicase [K03657; EC 5.6.2.4]
CP966_24100: ATP-dependent DNA helicase UvrD2 [K03657; EC 5.6.2.4]
polA (CP966_08790): DNA polymerase I [K02335; EC 2.7.7.7]
ligA (CP966_04320): NAD-dependent DNA ligase LigA [K01972; EC 6.5.1.2]
ligA (CP966_25600): NAD-dependent DNA ligase LigA [K01972; EC 6.5.1.2]
CP966_16305: helicase [K10843; EC 5.6.2.4]
